# Protein biosynthesis > ribosome biogenesis > large ribosomal subunit (LSU) > LSU processome > pre-60S ribosomal subunit nuclear assembly > regulatory GTPase (NUG1/NSN1)

Organism: Arabidopsis thaliana
Source: MapMan bin assignment (MapMan store resource 532)

Genes assigned to this bin (1):
- NSN1 (GTP-binding family protein)

Identifier: 17.1.2.2.1.9
Parent bin: Protein biosynthesis > ribosome biogenesis > large ribosomal subunit (LSU) > LSU processome > pre-60S ribosomal subunit nuclear assembly
